Osmoregulated periplasmic glucan (OPG) biosynthesis in Brenneria goodwinii

Class: Glycan metabolism. Proteins placed by automatic annotation (unreviewed entries).

Other members. Genes: mdoG (BN1221_03696, A0A0G4JZ95), mdoH (BN1221_03697, A0A0G4JZB5)
